EMBL GEMs Microbacterium resistens NBRC 103078: Transport, extracellular
Organism: Microbacterium resistens NBRC 103078
35 reactions and 30 genes.
The model file names no subsystems; reactions are grouped by the subsystem or pathway that their identifiers have in BiGG, VMH, KEGG or MetaCyc, so a group may be only a fragment of its pathway.

- 4-Aminobutanoate [extracellular space] + H+ [extracellular space] <=> 4-Aminobutanoate [cytosol] + H+ [cytosol]. 4 aminobutyrate reversible transport in via proton symport, encoded by WP_067248234.1.
- Acetoacetate [extracellular space] + H+ [extracellular space] <=> Acetoacetate [cytosol] + H+ [cytosol]. Acetoacetate transport via proton symport, no gene assigned.
- Acetaldehyde [extracellular space] <=> Acetaldehyde [cytosol]. Acetaldehyde reversible transport, spontaneous (no gene).
- L-Alanine [extracellular space] + H+ [extracellular space] <=> L-Alanine [cytosol] + H+ [cytosol]. L alanine reversible transport via proton symport, encoded by WP_067243802.1 or WP_067247182.1 or WP_067249107.1.
- L-Alanine [extracellular space] + Sodium [extracellular space] => L-Alanine [cytosol] + Sodium [cytosol]. Alanine-Sodium symporter, encoded by WP_067249107.1.
- D Arabinose [extracellular space] <=> D Arabinose [cytosol]. D arabinose reversible transport, no gene assigned.
- L-Arginine [extracellular space] + H+ [extracellular space] => L-Arginine [cytosol] + H+ [cytosol]. L arganine reversible transport via proton symport, encoded by WP_067245130.1 or WP_067246103.1 or (WP_067245130.1 and WP_084344397.1).
- Butyrate (n-C4:0) [extracellular space] + H+ [extracellular space] <=> Butyrate (n-C4:0) [cytosol] + H+ [cytosol]. Butyrate transport via proton symport, reversible, no gene assigned.
- CO2 [extracellular space] <=> CO2 [cytosol]. CO2 transporter via diffusion, spontaneous (no gene).
- Deoxyadenosine [extracellular space] + H+ [extracellular space] => Deoxyadenosine [cytosol] + H+ [cytosol]. Deoxyadenosine transport in via proton symport, encoded by WP_067247298.1.
- ATP [cytosol] + H2O [cytosol] + Deoxyribose [extracellular space] => ADP [cytosol] + H+ [cytosol] + Phosphate [cytosol] + Deoxyribose [cytosol]. Deoxyribose transport via ABC system, no gene assigned.
- Ethanolamine [extracellular space] <=> Ethanolamine [cytosol]. Ethanolamine transport via diffusion  extracellular, no gene assigned.
- Formate [extracellular space] <=> Formate [cytosol]. Formate transport via diffusion, no gene assigned.
- L-Fucose [extracellular space] + H+ [extracellular space] <=> L-Fucose [cytosol] + H+ [cytosol]. L-fucose transport via proton symport, no gene assigned.
- D-Glyceraldehyde [extracellular space] <=> D-Glyceraldehyde [cytosol]. Glyceraldehyde facilitated diffusion, encoded by WP_067243302.1.
- Glycerol [cytosol] <=> Glycerol [extracellular space]. Glycerol transport via channel, encoded by WP_067243302.1 or K8F61_RS05940 [WP_067244499_1].
- Glycine [extracellular space] + H+ [extracellular space] <=> Glycine [cytosol] + H+ [cytosol]. Glycine reversible transport via proton symport, encoded by WP_067243802.1 or WP_067249107.1.
- Guanosine [extracellular space] + H+ [extracellular space] => Guanosine [cytosol] + H+ [cytosol]. Guanosine transport in via proton symport, encoded by WP_067247298.1.
- Guanine [extracellular space] + H+ [extracellular space] => Guanine [cytosol] + H+ [cytosol]. Guanine reversible transport via proton symport, encoded by WP_067248592.1.
- H2O [extracellular space] <=> H2O [cytosol]. H2O transport via diffusion, encoded by WP_067247831.1 or WP_067250023.1 (can also be spontaneous).
- Hydrogen sulfide [extracellular space] <=> Hydrogen sulfide [cytosol]. H2St, spontaneous (no gene).
- H+ [extracellular space] + Hypoxanthine [extracellular space] => H+ [cytosol] + Hypoxanthine [cytosol]. Hypoxanthine reversible transport via proton symport, encoded by WP_067248592.1.
- H+ [extracellular space] + L-Idonate [extracellular space] <=> H+ [cytosol] + L-Idonate [cytosol]. L-idonate transport via proton symport, reversible (EC 3.6.3), encoded by WP_067245533.1.
- H+ [extracellular space] + Potassium [extracellular space] => H+ [cytosol] + Potassium [cytosol]. Potassium reversible transport  via proton symport, encoded by WP_067242747.1 or K8F61_RS10165 [WP_067246661_1] or (K8F61_RS10165 [WP_067246661_1] and WP_084344556.1).
- H+ [extracellular space] + L-Lactate [extracellular space] <=> H+ [cytosol] + L-Lactate [cytosol]. L lactate reversible transport via proton symport, encoded by WP_067244522.1.
- Methanol [extracellular space] <=> Methanol [cytosol]. Methanol diffusion, no gene assigned.
- Sodium [cytosol] + H+ [extracellular space] => H+ [cytosol] + Sodium [extracellular space]. Sodium proton antiporter  HNA is 11, encoded by WP_067245503.1 or WP_067246753.1 or K8F61_RS13165 [WP_067246757_1] or WP_067246767.1 or K8F61_RS16780 [WP_067250548_1] or WP_084344300.1 or WP_084344500.1 or WP_084344560.1.
- Ammonium [extracellular space] <=> Ammonium [cytosol]. Ammonia reversible transport, encoded by K8F61_RS04630 [WP_067243127_1] (can also be spontaneous).
- O2 [extracellular space] <=> O2 [cytosol]. O2 transport  diffusion, spontaneous (no gene).
- H+ [extracellular space] + (R)-Pantothenate [extracellular space] <=> H+ [cytosol] + (R)-Pantothenate [cytosol]. Pantothenate reversible transport via proton symport, encoded by K8F61_RS00010 [WP_067248557_1].
- Sodium [extracellular space] + (R)-Pantothenate [extracellular space] <=> Sodium [cytosol] + (R)-Pantothenate [cytosol]. Pantothenate sodium symporter, encoded by WP_067250149.1.
- H+ [extracellular space] + L-Proline [extracellular space] <=> H+ [cytosol] + L-Proline [cytosol]. L proline reversible transport via proton symport, encoded by K8F61_RS16550 [WP_067250767_1].
- H+ [extracellular space] + Pyruvate [extracellular space] <=> H+ [cytosol] + Pyruvate [cytosol]. Pyruvate transport in via proton symport, encoded by WP_067244522.1.
- Urea [extracellular space] <=> Urea [cytosol]. Urea transport via facilitate diffusion, encoded by WP_067243302.1.
- H+ [extracellular space] + Xanthosine [extracellular space] <=> H+ [cytosol] + Xanthosine [cytosol]. Xanthosine transport in via proton symport, encoded by WP_067247298.1.